A KEGG organism pathway
Organism: Nicotiana tabacum (common tobacco) (Eukaryotes > Plants > Eudicots > Nightshade family)
The steps and any description are KEGG's general ones. This genome's genes are matched to them by orthology.

[Interactions and regulation (reference wiring, genes placed by orthology)]
- 107784593 [PIF3] group (107784593 [PIF3], 107795081 [PIF3], 107807596 [PIF3], 107827926 [PIF3]) induces expression of 107775222 [LHY]/107786145 [LHY].
- 107775222 [LHY]/107786145 [LHY] represses expression of 107769959 [TCP21] group (107769959 [TCP21], 107812455 [TCP21], 107819279 [TCP21], 107830175 [TCP21]).
- 107783525 [PRR7] represses expression of 107775222 [LHY]/107786145 [LHY].
- 107801908 [PRR5]/107802108 [PRR5]/107806932 [PRR5] represses expression of 107775222 [LHY]/107786145 [LHY].
- 107819366 [PHYA] changes state to 107819366 [PHYA].
- 107784593 [PIF3] group binds 107819366 [PHYA].
- cry2/107790758 [CRY1]/107813393 [CRY2] inhibits the complex of 107764723 [RFWD2] group (107764723 [RFWD2], 107773326 [RFWD2], 107775268 [RFWD2], 107778287 [RFWD2], 107792543 [RFWD2], 107811264 [RFWD2], 107821340 [RFWD2], 107827195 [RFWD2], 107831140 [RFWD2]) + 107804540 [ELF3] and the complex of 107764723 [RFWD2] group + 107800631 [SPA1_2].
- The complex of 107764723 [RFWD2] group + 107800631 [SPA1_2] inhibits 107776843 [HY5] by ubiquitination.
- The complex of 107764723 [RFWD2] group + 107804540 [ELF3] inhibits 107762016 [GI] by ubiquitination.
- 107762016 [GI] activates the complex of 107783380 [FKF1] + 107762016 [GI] and the complex of 107775221 [ZTL] + 107762016 [GI].
- 107762016 [GI] induces expression of 107785832 [CO].

[Genes]
- 107801263: chalcone synthase G-like [K00660; EC 2.3.1.74]
- 107801774: chalcone synthase 1B-like [K00660; EC 2.3.1.74]
- 107809744: chalcone synthase 2 [K00660; EC 2.3.1.74]
- 107813425: chalcone synthase J-like [K00660; EC 2.3.1.74]
- 107813613: chalcone synthase A [K00660; EC 2.3.1.74]
- 107826422: chalcone synthase 2-like [K00660; EC 2.3.1.74]
- 107832236: chalcone synthase G-like [K00660; EC 2.3.1.74]
- 107770013: casein kinase II subunit alpha-like [K03097; EC 2.7.11.1]
- NtCK2a1 (107789145): casein kinase II subunit alpha-1 [K03097; EC 2.7.11.1]
- ck2A3 (107789408): casein kinase II subunit alpha-1-like [K03097; EC 2.7.11.1]
- CK2A (107812932): casein kinase II subunit alpha-2 [K03097; EC 2.7.11.1]
- 107813210: casein kinase II subunit alpha-like [K03097; EC 2.7.11.1]
- NtCK2a3 (107832227): casein kinase II subunit alpha-like [K03097; EC 2.7.11.1]
- ck2beta2 (107770532): putative casein kinase II subunit beta-4 [K03115]
- 107772947: casein kinase II subunit beta-3-like [K03115]
- 107783425: casein kinase II subunit beta-like [K03115]
- 107787206: putative casein kinase II subunit beta-4 [K03115]
- 107812461: putative casein kinase II subunit beta-4 [K03115]
- 107814282: casein kinase II subunit beta-3-like [K03115]
- 107815247: putative casein kinase II subunit beta-4 [K03115]
- 107828756: putative casein kinase II subunit beta-4 [K03115]
- 107764723: E3 ubiquitin-protein ligase COP1-like [K10143; EC 2.3.2.27]
- 107773326: E3 ubiquitin-protein ligase COP1-like [K10143; EC 2.3.2.27]
- 107775268: E3 ubiquitin-protein ligase COP1-like [K10143; EC 2.3.2.27]
- 107778287: WD repeat-containing protein RUP2-like [K10143; EC 2.3.2.27]
- 107792543: E3 ubiquitin-protein ligase COP1-like [K10143; EC 2.3.2.27]
- 107811264: E3 ubiquitin-protein ligase COP1-like [K10143; EC 2.3.2.27]
- 107821340: E3 ubiquitin-protein ligase COP1-like [K10143; EC 2.3.2.27]
- 107827195: E3 ubiquitin-protein ligase COP1-like [K10143; EC 2.3.2.27]
- 107831140: WD repeat-containing protein RUP2-like [K10143; EC 2.3.2.27]
- 107775221: adagio protein 1-like [K12115]
- 107783380: adagio protein 3-like [K12116]
- 107790758: cryptochrome-1-like [K12118]
- 107813393: cryptochrome 2 [K12119]
- cry2 (107830603): cryptochrome 2 [K12119]
- 107819366: phytochrome A1-like [K12120]
- 107762016: protein GIGANTEA-like [K12124]
- 107804540: protein EARLY FLOWERING 3-like [K12125]
- 107784593: transcription factor PIF3-like [K12126]
- 107795081: transcription factor PIF3-like [K12126]
- 107807596: transcription factor PIF3-like [K12126]
- 107827926: transcription factor PIF3-like [K12126]
- 107783525: two-component response regulator-like PRR37 [K12129]
- 107801908: two-component response regulator-like APRR3 [K12130]
- 107802108: two-component response regulator-like APRR5 [K12130]
- 107806932: two-component response regulator-like APRR5 [K12130]
- 107775222: protein LHY-like [K12133]
- 107786145: protein LHY-like [K12133]
- 107785832: zinc finger protein CONSTANS-LIKE 2-like [K12135]
- 107769959: transcription factor TCP7-like [K16221]
- 107812455: transcription factor TCP7-like [K16221]
- 107819279: transcription factor TCP7-like [K16221]
- 107830175: transcription factor TCP7-like [K16221]
- 107800631: protein SPA1-RELATED 2 [K16240]
- 107776843: transcription factor HY5 [K16241]

The pathway described above: Circadian rhythm - plant - Nicotiana tabacum (common tobacco)
KEGG pathway nta04712
Class: Organismal Systems > Environmental adaptation
